Selenocompound metabolism - Microbacterium arborescens
KEGG pathway mark00450
Organism: Microbacterium arborescens (Prokaryotes > Bacteria > Actinomycetota > Microbacterium)
Derived from the reference map by orthology, which does not show that the pathway is active here.
Class: Metabolism > Metabolism of other amino acids

Reactions
- L-Selenocysteine => L-Alanine + Hydrogen selenide. L-Selenocysteine + Reduced acceptor <=> Hydrogen selenide + L-Alanine + Acceptor (R03599, EC 4.4.1.16). Catalysed by cysteine desulfurase / selenocysteine lyase: QUC20_00715.
- L-Selenocysteine => L-Selenocystathionine. O-Phosphorylhomoserine + L-Selenocysteine <=> L-Selenocystathionine + Orthophosphate (R04944, EC 2.5.1.48). Catalysed by cystathionine gamma-synthase: QUC20_03230.
- L-Selenocystathionine => Selenohomocysteine. L-Selenocystathionine + H2O <=> Selenohomocysteine + Ammonia + Pyruvate (R04941, EC 4.4.1.13). Catalysed by cysteine-S-conjugate beta-lyase: QUC20_06180.
- Selenohomocysteine => L-Selenomethionine. Selenohomocysteine + 5-Methyltetrahydropteroyltri-L-glutamate <=> L-Selenomethionine + Tetrahydropteroyltri-L-glutamate (R09365, EC 2.1.1.14). Catalysed by 5-methyltetrahydropteroyltriglutamate--homocysteine methyltransferase: QUC20_01865, QUC20_07005.
- L-Selenomethionine => Selenomethionyl-tRNA(Met). ATP + L-Selenomethionine + tRNA(Met) <=> AMP + Diphosphate + Selenomethionyl-tRNA(Met) (R04773, EC 6.1.1.10). Catalysed by methionyl-tRNA synthetase: metG (QUC20_09535).
- L-Selenocysteine => L-Selenocystathionine. O-Succinyl-L-homoserine + L-Selenocysteine <=> L-Selenocystathionine + Succinate (R04946, EC 2.5.1.48). Catalysed by cystathionine gamma-synthase: QUC20_03230.
- Selenite => Hydrogen selenide. Hydrogen selenide + 3 NADP+ + 3 H2O <=> Selenite + 3 NADPH + 5 H+ (R03596, EC 1.8.1.9). Catalysed by thioredoxin reductase (NADPH): trxB (QUC20_15885).
- Methylselenic acid => Methaneselenol. 2 NADPH + 2 H+ + Methylselenic acid <=> 2 NADP+ + 2 H2O + Methaneselenol (R09372, EC 1.8.1.9). Catalysed by thioredoxin reductase (NADPH): trxB.
